DTTP biosynthesis in Thermus filiformis

Class: Pyrimidine metabolism. Proteins placed by automatic annotation (unreviewed entries).

Member: thymidylate synthase (FAD) (EC 2.1.1.148). Genes: thyX (THFILI_03975, A0A0A2WP83)
  dUMP + (6R)-5,10-methylene-5,6,7,8-tetrahydrofolate + NADPH + H(+) = dTMP + (6S)-5,6,7,8-tetrahydrofolate + NADP(+) [RHEA:29043]
